Pathway: Terpenoid backbone biosynthesis - Enterococcus innesii
KEGG pathway eie00900
Organism: Enterococcus innesii (Prokaryotes > Bacteria > Bacilli > Enterococcus)
Genes are placed on KEGG's reference pathway by orthology. The organism may not use every step.
Class: Metabolism > Metabolism of terpenoids and polyketides

Terpenoids, also known as isoprenoids, are a large class of natural products consisting of isoprene (C5) units. There are two biosynthetic pathways, the mevalonate pathway and the non-mevalonate pathway or the MEP/DOXP pathway, for the terpenoid building blocks: isopentenyl diphosphate (IPP) and dimethylallyl diphosphate (DMAPP). The action of prenyltransferases then generates higher-order building blocks: geranyl diphosphate (GPP), farsenyl diphosphate (FPP), and geranylgeranyl diphosphate (GGPP), which are the precursors of monoterpenoids (C10), sesquiterpenoids (C15), and diterpenoids (C20), respectively. Condensation of these building blocks gives rise to the precursors of sterols (C30) and carotenoids (C40). The MEP/DOXP pathway is absent in higher animals and fungi, but in green plants the MEP/DOXP and mevalonate pathways co-exist in separate cellular compartments. The MEP/DOXP pathway, operating in the plastids, is responsible for the formation of essential oil monoterpenes and linalyl acetate, some sesquiterpenes, diterpenes, and carotenoids and phytol. The mevalonate pathway, operating in the cytosol, gives rise to triterpenes, sterols, and most sesquiterpenes.

C10-C20 isoprenoid biosynthesis, bacteria (module M00364, complete in this genome)
1. Dimethylallyl diphosphate + Isopentenyl diphosphate => Geranyl diphosphate. Dimethylallyl diphosphate + Isopentenyl diphosphate <=> Diphosphate + Geranyl diphosphate (R01658, EC 2.5.1.1). Catalysed by geranylgeranyl diphosphate synthase, type II: ENLAB_04400.
2. Geranyl diphosphate + Isopentenyl diphosphate => trans,trans-Farnesyl diphosphate. Geranyl diphosphate + Isopentenyl diphosphate <=> Diphosphate + trans,trans-Farnesyl diphosphate (R02003, EC 2.5.1.10). Catalysed by geranylgeranyl diphosphate synthase, type II: ENLAB_04400.
3. trans,trans-Farnesyl diphosphate + Isopentenyl diphosphate => Geranylgeranyl diphosphate. trans,trans-Farnesyl diphosphate + Isopentenyl diphosphate <=> Diphosphate + Geranylgeranyl diphosphate (R02061, EC 2.5.1.29). Catalysed by geranylgeranyl diphosphate synthase, type II: ENLAB_04400.

C5 isoprenoid biosynthesis, mevalonate pathway (module M00095, partly present)
1. Acetyl-CoA <=> Acetoacetyl-CoA. Reaction R00238. No gene is listed for this step.
2. Acetoacetyl-CoA + Acetyl-CoA => (S)-3-Hydroxy-3-methylglutaryl-CoA. (S)-3-Hydroxy-3-methylglutaryl-CoA + CoA <=> Acetyl-CoA + H2O + Acetoacetyl-CoA (R01978, EC 2.3.3.10). Catalysed by hydroxymethylglutaryl-CoA synthase: pksG (ENLAB_27860).
3. (S)-3-Hydroxy-3-methylglutaryl-CoA => (R)-Mevalonate. Reaction R02082. No gene is listed for this step.
4. (R)-Mevalonate => (R)-5-Phosphomevalonate. ATP + (R)-Mevalonate <=> ADP + (R)-5-Phosphomevalonate (R02245, EC 2.7.1.36). Catalysed by mevalonate kinase: mvk (ENLAB_12400).
5. (R)-5-Phosphomevalonate => (R)-5-Diphosphomevalonate. ATP + (R)-5-Phosphomevalonate <=> ADP + (R)-5-Diphosphomevalonate (R03245, EC 2.7.4.2). Catalysed by phosphomevalonate kinase: pmk (ENLAB_12420).
6. (R)-5-Diphosphomevalonate => Isopentenyl diphosphate. ATP + (R)-5-Diphosphomevalonate <=> ADP + Orthophosphate + Isopentenyl diphosphate + CO2 (R01121, EC 4.1.1.33). Catalysed by diphosphomevalonate decarboxylase: mvaD (ENLAB_12410).
7. Isopentenyl diphosphate <=> Dimethylallyl diphosphate (R01123, EC 5.3.3.2). Catalysed by isopentenyl-diphosphate Delta-isomerase: ENLAB_12430.

Further reactions
* (S)-3-Hydroxy-3-methylglutaryl-CoA <=> (R)-Mevalonate. (R)-Mevalonate + CoA + 2 NAD+ <=> (S)-3-Hydroxy-3-methylglutaryl-CoA + 2 NADH + 2 H+ (R02081, EC 1.1.1.88). Catalysed by hydroxymethylglutaryl-CoA reductase: ENLAB_27870.
* D-Glyceraldehyde 3-phosphate + Pyruvate <=> 1-Deoxy-D-xylulose 5-phosphate. Pyruvate + D-Glyceraldehyde 3-phosphate <=> 1-Deoxy-D-xylulose 5-phosphate + CO2 (R05636, EC 2.2.1.7). Catalysed by 1-deoxy-D-xylulose-5-phosphate synthase: dxs (ENLAB_10100).
* 4-(Cytidine 5'-diphospho)-2-C-methyl-D-erythritol => 2-Phospho-4-(cytidine 5'-diphospho)-2-C-methyl-D-erythritol. 4-(Cytidine 5'-diphospho)-2-C-methyl-D-erythritol + ATP <=> 2-Phospho-4-(cytidine 5'-diphospho)-2-C-methyl-D-erythritol + ADP (R05634, EC 2.7.1.148). Catalysed by 4-diphosphocytidyl-2-C-methyl-D-erythritol kinase: ispE (ENLAB_17840).
* trans,trans-Farnesyl diphosphate => di-trans,poly-cis-Undecaprenyl diphosphate. trans,trans-Farnesyl diphosphate + 8 Isopentenyl diphosphate <=> di-trans,poly-cis-Undecaprenyl diphosphate + 8 Diphosphate (R06447, EC 2.5.1.31). Catalysed by undecaprenyl diphosphate synthase: uppS (ENLAB_28590).

Modules complete in this genome
* C10-C20 isoprenoid biosynthesis, bacteria (M00364)
